LPS lipid A biosynthesis in Trichococcus pasteurii

Class: Bacterial outer membrane biogenesis. Proteins placed by automatic annotation (unreviewed entries).

Member: glucosamine-1-phosphate N-acetyltransferase (EC 2.3.1.157); UDP-N-acetylglucosamine diphosphorylase (EC 2.7.7.23). Genes: glmU (TPAS_1035, A0A1W1IEQ9)
  alpha-D-glucosamine 1-phosphate + acetyl-CoA = N-acetyl-alpha-D-glucosamine 1-phosphate + CoA + H(+) [RHEA:13725]
  N-acetyl-alpha-D-glucosamine 1-phosphate + UTP + H(+) = UDP-N-acetyl-alpha-D-glucosamine + diphosphate [RHEA:13509]
